Glutathione redox reactions I

Organism: Chondrus crispus
Source: Plant Reactome R-CCR-1119437

Inferred computationally, by protein orthology, from the curated rice pathway; names of forms and residue numbers follow that pathway's proteins.

Part of: Cofactor biosyntheses

Steps:

(1) Glutathione-disulfide reductase
GSSG + NADPH + H+ → 2 GSH + NADP+
Takes place in: cytosol
Catalysed by: CHC_T00004712001, glutathione-disulfide reductase (NADPH) activity (EC 1.8.1.7)
Where:
  GSSG = glutathione disulfide(2-)
  GSH = glutathionate(1-)

Members (1): CHC_T00004712001